Pathway: Carotenoid biosynthesis - Qipengyuania profunda
KEGG pathway qpr00906
Organism: Qipengyuania profunda (Prokaryotes > Bacteria > Alphaproteobacteria > Qipengyuania)
The steps and any description are KEGG's general ones. This genome's genes are matched to them by orthology.
Only part of this genome's gene assignments is listed here.
Class: Metabolism > Metabolism of terpenoids and polyketides

## Zeaxanthin biosynthesis, lycopene => beta-carotene => zeaxanthin (module M01045, complete in this genome)
Step 1: Lycopene <=> gamma-Carotene (R05341, EC 5.5.1.19). Catalysed by lycopene beta-cyclase: crtY (SD421_15075).
Step 2: gamma-Carotene <=> beta-Carotene (R03824, EC 5.5.1.19). Catalysed by lycopene beta-cyclase: crtY.
Step 3: beta-Carotene => beta-Cryptoxanthin. Reaction R07558.
Step 4: beta-Cryptoxanthin => Zeaxanthin. Reaction R07559.

## Further reactions
- delta-Carotene <=> alpha-Carotene (R06962, EC 5.5.1.19). Catalysed by lycopene beta-cyclase: crtY.
- all-trans-Neurosporene <=> beta-Zeacarotene (R04801, EC 5.5.1.19). Catalysed by lycopene beta-cyclase: crtY.
- beta-Zeacarotene <=> 7,8-Dihydro-beta-carotene (R07856, EC 5.5.1.19). Catalysed by lycopene beta-cyclase: crtY.

## Modules complete in this genome
- Zeaxanthin biosynthesis, lycopene => beta-carotene => zeaxanthin (M01045)
